Organism: Chromobacterium paludis. Proteins placed by automatic annotation (unreviewed entries).

Sub-pathway: CoA from (R)-pantothenate
Step 1 of 5: pantothenate kinase (EC 2.7.1.33). Genes: coaX (FYK34_16200, A0A5C1DJW3)
  (R)-pantothenate + ATP = (R)-4'-phosphopantothenate + ADP + H(+) [RHEA:16373]
Step 3 of 5: phosphopantothenoylcysteine decarboxylase (EC 4.1.1.36); phosphopantothenate--cysteine ligase (CTP) (EC 6.3.2.5). Genes: coaBC (FYK34_09725, A0A5C1DIR0)
  N-[(R)-4-phosphopantothenoyl]-L-cysteine + H(+) = (R)-4'-phosphopantetheine + CO2 [RHEA:16793]
  (R)-4'-phosphopantothenate + L-cysteine + CTP = N-[(R)-4-phosphopantothenoyl]-L-cysteine + CMP + diphosphate + H(+) [RHEA:19397]
Step 4 of 5: pantetheine-phosphate adenylyltransferase (EC 2.7.7.3). Genes: coaD (FYK34_01145, A0A5C1DC95)
  (R)-4'-phosphopantetheine + ATP + H(+) = 3'-dephospho-CoA + diphosphate [RHEA:19801]
Step 5 of 5: dephospho-CoA kinase (EC 2.7.1.24). Genes: coaE (FYK34_13915, A0A5C1DIL5)
  3'-dephospho-CoA + ATP = ADP + CoA + H(+) [RHEA:18245]

Pathway: coenzyme A biosynthesis (cofactor biosynthesis) in Chromobacterium paludis.
